Lipopolysaccharide biosynthesis in Mucilaginibacter gossypii

Class: Bacterial outer membrane biogenesis. Proteins placed by automatic annotation (unreviewed entries).

Member: 3-deoxy-8-phosphooctulonate synthase (EC 2.5.1.55). Genes: SAMN05192573_101565 (A0A1G7PHT2)
  D-arabinose 5-phosphate + phosphoenolpyruvate + H2O = 3-deoxy-alpha-D-manno-2-octulosonate-8-phosphate + phosphate [RHEA:14053]
